Organism: Chara braunii
Source: MapMan bin assignment (PLAZA 5.0)

Genes assigned to this bin (1):
- CBR_g30244

MapMan bin: Photosynthesis > photophosphorylation > chlororespiration > NADH dehydrogenase-like (NDH) complex > assembly and maintenance > assembly factor (CRR1)
Identifier: 1.1.8.1.6.3
Parent bin: Photosynthesis > photophosphorylation > chlororespiration > NADH dehydrogenase-like (NDH) complex > assembly and maintenance
